One subsystem of AGORA2 Lachnospiraceae nov ERR2221097, a genome-scale metabolic model of Lachnospiraceae nov ERR2221097, version 2.01: 27 reactions and 25 genes.
Reactions are grouped by the subsystem they have in other AGORA2 strains.

1. Adenylate Kinase, EC 2.7.4.3
   AMP + ATP <=> 2 ADP  (cytoplasm)
   Genes: ERR2221097.contigs.RAST.CDS.2702

2. adenylate kinase (Inorganic triphosphate), EC 2.7.4.3
   AMP + triphosphate(5-) <=> ADP + Diphosphate  (cytoplasm)
   Genes: ERR2221097.contigs.RAST.CDS.2702

3. Adenylosuccinate Synthase, EC 6.3.4.4
   L-aspartate + GTP + IMP => N6-(1,2-Dicarboxyethyl)-AMP + GDP + 2 H+ + phosphate  (cytoplasm)
   Genes: ERR2221097.contigs.RAST.CDS.696

4. 3, 5-Bisphosphate Nucleotidase, EC 3.1.3.7, 3.1.3.97
   H2O + adenosine 3,5-bismonophosphate(4-) => AMP + phosphate  (cytoplasm)

5. ITPcytidine 5-phosphotransferase, EC 2.7.4.14
   Cytidine + ITP(3-) => CMP + H+ + IDP(3-)  (cytoplasm)
   Genes: ERR2221097.contigs.RAST.CDS.2425 or ERR2221097.contigs.RAST.CDS.2105 or ERR2221097.contigs.RAST.CDS.753 or ERR2221097.contigs.RAST.CDS.2460 or ERR2221097.contigs.RAST.CDS.1731 or ERR2221097.contigs.RAST.CDS.1616 or ERR2221097.contigs.RAST.CDS.1383 or ERR2221097.contigs.RAST.CDS.555 or ERR2221097.contigs.RAST.CDS.2742

6. Cytidylate Kinase (CMP), EC 2.7.4.14, 2.7.4.25
   ATP + CMP <=> ADP + CDP  (cytoplasm)
   Genes: ERR2221097.contigs.RAST.CDS.2105 or ERR2221097.contigs.RAST.CDS.753 or ERR2221097.contigs.RAST.CDS.2460 or ERR2221097.contigs.RAST.CDS.1731 or ERR2221097.contigs.RAST.CDS.2425 or ERR2221097.contigs.RAST.CDS.1383 or ERR2221097.contigs.RAST.CDS.555 or ERR2221097.contigs.RAST.CDS.2742 or ERR2221097.contigs.RAST.CDS.1616

7. Nucleoside-Diphosphate Kinase (ATP:CDP), EC 2.7.4.6
   ATP + CDP <=> ADP + CTP  (cytoplasm)

8. ribonucleoside-triphosphate reductase (CTP), EC 1.17.4.2
   CTP + Reduced thioredoxin => dCTP + H2O + Oxidized thioredoxin  (cytoplasm)
   Genes: ERR2221097.contigs.RAST.CDS.1067

9. Cytidylate Kinase (dCMP), EC 2.7.4.13, 2.7.4.14, 2.7.4.25
   ATP + dCMP <=> ADP + dCDP  (cytoplasm)
   Genes: ERR2221097.contigs.RAST.CDS.1731 or ERR2221097.contigs.RAST.CDS.2460 or ERR2221097.contigs.RAST.CDS.2105 or ERR2221097.contigs.RAST.CDS.753 or ERR2221097.contigs.RAST.CDS.2425 or ERR2221097.contigs.RAST.CDS.2742 or ERR2221097.contigs.RAST.CDS.555 or ERR2221097.contigs.RAST.CDS.1383 or ERR2221097.contigs.RAST.CDS.1616

10. Deoxyguanylate Kinase (dGMP:ATP), EC 2.7.4.12, 2.7.4.13, 2.7.4.8
   ATP + dGMP <=> ADP + dGDP  (cytoplasm)
   Genes: ERR2221097.contigs.RAST.CDS.2763

11. hypoxanthine dehydrogenase, EC 1.17.1.4
   H2O + Hypoxanthine + NAD+ => H+ + NADH + Xanthine  (cytoplasm)
   Genes: ERR2221097.contigs.RAST.CDS.1783 or ERR2221097.contigs.RAST.CDS.1783 or ERR2221097.contigs.RAST.CDS.1090

12. IMP Dehydrogenase, EC 1.1.1.205
   H2O + IMP + NAD+ => H+ + NADH + Xanthosine 5-phosphate  (cytoplasm)
   Genes: ERR2221097.contigs.RAST.CDS.575 or ERR2221097.contigs.RAST.CDS.2360

13. GMP Synthase, EC 6.3.5.2
   ATP + L-glutamine + H2O + Xanthosine 5-phosphate => AMP + L-glutamate + GMP + 2 H+ + Diphosphate  (cytoplasm)
   Genes: ERR2221097.contigs.RAST.CDS.2195

14. Guanylate Kinase (GMP:ATP), EC 2.7.4.8
   ATP + GMP <=> ADP + GDP  (cytoplasm)
   Genes: ERR2221097.contigs.RAST.CDS.2763

15. guanylate kinase (GMPdATP), EC 2.7.4.8
   dATP + GMP <=> dADP + GDP  (cytoplasm)
   Genes: ERR2221097.contigs.RAST.CDS.2763

16. ATP:AMP Phosphotransferase Ec:2.7.4.11
   ATP + dAMP(2-) <=> ADP + dADP  (cytoplasm)
   Genes: ERR2221097.contigs.RAST.CDS.2702

17. Nucleoside-Diphosphate Kinase (ATP:GDP), EC 2.7.4.6
   ATP + GDP <=> ADP + GTP  (cytoplasm)

18. Nucleoside-Diphosphate Kinase (ATP:UDP), EC 2.7.4.6
   ATP + UDP <=> ADP + UTP  (cytoplasm)

19. CTP Synthase (NH3), EC 6.3.4.2
   ATP + Ammonium + UTP => ADP + CTP + 2 H+ + phosphate  (cytoplasm)
   Genes: ERR2221097.contigs.RAST.CDS.456

20. ribonucleoside-triphosphate reductase (UTP), EC 1.17.4.2
   Reduced thioredoxin + UTP => dUTP + H2O + Oxidized thioredoxin  (cytoplasm)
   Genes: ERR2221097.contigs.RAST.CDS.1067

21. ribonucleoside-triphosphate reductase (ATP), EC 1.17.4.2
   ATP + Reduced thioredoxin => dATP + H2O + Oxidized thioredoxin  (cytoplasm)
   Genes: ERR2221097.contigs.RAST.CDS.1067

22. ribonucleoside-triphosphate reductase (GTP), EC 1.17.4.2
   GTP + Reduced thioredoxin => dGTP + H2O + Oxidized thioredoxin  (cytoplasm)
   Genes: ERR2221097.contigs.RAST.CDS.1067

23. Sulfate Adenylyltransferase, EC 2.7.7.4
   ATP + H+ + sulfate => 5-adenylyl sulfate(2-) + Diphosphate  (cytoplasm)
   Genes: ERR2221097.contigs.RAST.CDS.751 or ERR2221097.contigs.RAST.CDS.1312 or ERR2221097.contigs.RAST.CDS.1311 or ERR2221097.contigs.RAST.CDS.750

24. Thymidylate Synthase, EC 2.1.1.45
   dUMP + 5,10-Methylenetetrahydrofolate => 7,8-Dihydrofolate + dTMP  (cytoplasm)
   Genes: ERR2221097.contigs.RAST.CDS.1100

25. DTMP Kinase, EC 2.7.4.12, 2.7.4.13, 2.7.4.9
   ATP + dTMP => ADP + dTDP  (cytoplasm)
   Genes: ERR2221097.contigs.RAST.CDS.2217

26. Nucleoside-Diphosphate Kinase (ATP:dTDP), EC 2.7.4.6
   ATP + dTDP <=> ADP + dTTP  (cytoplasm)

27. uridylate kinase (UMP), EC 2.7.4.22
   ATP + UMP => ADP + UDP  (cytoplasm)

Genes: ERR2221097.contigs.RAST.CDS.2702, ERR2221097.contigs.RAST.CDS.696, ERR2221097.contigs.RAST.CDS.456, ERR2221097.contigs.RAST.CDS.2425, ERR2221097.contigs.RAST.CDS.2105, ERR2221097.contigs.RAST.CDS.753, ERR2221097.contigs.RAST.CDS.2460, ERR2221097.contigs.RAST.CDS.1731, ERR2221097.contigs.RAST.CDS.1616, ERR2221097.contigs.RAST.CDS.1383, ERR2221097.contigs.RAST.CDS.555, ERR2221097.contigs.RAST.CDS.2742, ERR2221097.contigs.RAST.CDS.2763, ERR2221097.contigs.RAST.CDS.2217, ERR2221097.contigs.RAST.CDS.2195, ERR2221097.contigs.RAST.CDS.1783, ERR2221097.contigs.RAST.CDS.1090, ERR2221097.contigs.RAST.CDS.575, ERR2221097.contigs.RAST.CDS.2360, ERR2221097.contigs.RAST.CDS.1067, ERR2221097.contigs.RAST.CDS.751, ERR2221097.contigs.RAST.CDS.1312, ERR2221097.contigs.RAST.CDS.1311, ERR2221097.contigs.RAST.CDS.750, ERR2221097.contigs.RAST.CDS.1100

Subsystem: Nucleotide interconversion